EMBL GEMs Patulibacter medicamentivorans I11: Amino acids and related molecules
Organism: Patulibacter medicamentivorans I11
12 reactions and 10 genes.
The model file names no subsystems; reactions are grouped by the subsystem or pathway that their identifiers have in BiGG, VMH, KEGG or MetaCyc, so a group may be only a fragment of its pathway.

reaction | equation | compartment | EC | gene rule | PMID
ACODA_1: Acetylornithine deacetylase | N2-Acetyl-L-ornithine + H2O → Acetate + L Ornithine | cytosol | 3.5.1.14, 3.5.1.16 | WP_007573620.1 | -
OCBT_1: Ornithine carbamoyltransferase | Carbamoyl phosphate + L Ornithine ⇌ L-Citrulline + H+ + Phosphate | cytosol | 2.1.3.3 | WP_007570660.1 | -
DHAD3: Dihydroxy acid dehydratase  2 3 dihydroxy 3 methylpentanoate | (R)-2,3-Dihydroxy-3-methylpentanoate → H2O + R 2 Oxo 3 methylpentanoate | cytosol | - | - | -
ILEDHr: Isoleucine dehydrogenase | H2O + L-Isoleucine + Nicotinamide adenine dinucleotide ⇌ H+ + Nicotinamide adenine dinucleotide - reduced + Ammonium + R 2 Oxo 3 methylpentanoate | cytosol | 1.4.1.20, 1.4.1.9 | WP_007575890.1 | -
HIBD: 3 hydroxyisobutyrate dehydrogenase | Nicotinamide adenine dinucleotide + 3-Hydroxy-2-methylpropanoate → H+ + Nicotinamide adenine dinucleotide - reduced + 2R 2 Methyl 3 oxopropanoate | cytosol | - | - | -
IG3PS_1: Imidazole glycerol 3 phosphate synthase | L-Glutamine + 5-[(5-phospho-1-deoxyribulos-1-ylamino)methylideneamino]-1-(5-phosphoribosyl)imidazole-4-carboxamide → 5-Amino-1-(5-Phospho-D-ribosyl)imidazole-4-carboxamide + D-erythro-1-(Imidazol-4-yl)glycerol 3-phosphate + L-Glutamate + 2 H+ | cytosol | 2.4.2.-, 4.1.3.-, 4.3.2. | WP_007576048.1 | -
IGPDH_1: Imidazoleglycerol phosphate dehydratase | D-erythro-1-(Imidazol-4-yl)glycerol 3-phosphate + H+ → H2O + 3-(Imidazol-4-yl)-2-oxopropyl phosphate | cytosol | 4.2.1.19 | WP_007576053.1 | -
HSTPTr: Histidinol phosphate transaminase | L-Glutamate + 3-(Imidazol-4-yl)-2-oxopropyl phosphate → 2-Oxoglutarate + H+ + L-Histidinol phosphate | cytosol | 2.6.1.9 | WP_007571492.1 or WP_007576051.1 | -
MMSDHir: Methylmalonate semialdehyde dehydrogenase  acylating | Coenzyme A + Nicotinamide adenine dinucleotide + S Methylmalonate semialdehyde → CO2 + Nicotinamide adenine dinucleotide - reduced + Propanoyl-CoA | cytosol | - | WP_007571727.1 | -
PRAMPC_1: Phosphoribosyl AMP cyclohydrolase | H+ + H2O + 1-(5-Phosphoribosyl)-AMP → 1-(5-Phosphoribosyl)-5-[(5-phosphoribosylamino)methylideneamino]imidazole-4-carboxamide | cytosol | 3.5.4.19 | WP_007571087.1 | -
SHSL3: O succinylhomoserine lyase  methanethiol | O-Succinyl-L-homoserine + Methanethiol → H+ + L-Methionine + Succinate | cytosol | 4.2.99.9 | WP_081488232.1 | -
TRPAS1: Tryptophanase  L cysteine | L-Cysteine + H2O → H+ + Hydrogen sulfide + Ammonium + Pyruvate | cytosol | 4.4.1.1, 4.4.1.28, 4.4.1.8 | WP_081488232.1 | -

Genes: WP_007573620.1, WP_007571492.1, WP_007576051.1, WP_007576048.1, WP_007576053.1, WP_007575890.1, WP_007571727.1, WP_007570660.1, WP_007571087.1, WP_081488232.1